TRNA-queuosine biosynthesis in Maribacter spongiicola

Class: tRNA modification. Proteins placed by automatic annotation (unreviewed entries).

Member: tRNA-guanosine(34) preQ1 transglycosylase (EC 2.4.2.29). Genes: tgt (CLV90_0082, A0A4R7KAL5)
  7-aminomethyl-7-carbaguanine + guanosine(34) in tRNA = 7-aminomethyl-7-carbaguanosine(34) in tRNA + guanine [RHEA:24104]
Member: S-adenosylmethionine:tRNA ribosyltransferase-isomerase (EC 2.4.99.17). Genes: queA (CLV90_3633, A0A4R7JKX6)
  7-aminomethyl-7-carbaguanosine(34) in tRNA + S-adenosyl-L-methionine = epoxyqueuosine(34) in tRNA + adenine + L-methionine + 2 H(+) [RHEA:32155]
Member: epoxyqueuosine reductase (EC 1.17.99.6). Genes: queG (CLV90_0940, A0A4R7K6I0)
  epoxyqueuosine(34) in tRNA + AH2 = queuosine(34) in tRNA + A + H2O [RHEA:32159]
